Target: Xkr4
Organism: Rattus norvegicus (translated from human by orthology)
Evidence: text mining, prediction, high-throughput screens or automatic expansion of pathway diagrams; not curated as such by hand
Identifier: Q5GH59
Protein name: XK-related protein 4

Text-mined or predicted regulation:
1. Transcription factors without a cited paper, each regulates transcription of Xkr4: A0A8I5ZMQ8, A6IHU9, Egr1, Foxa1, Foxp1, Gata2, Prdm14, Tfap2c, Tp53 [PAZAR, DoRothEA confidence D]; Mbd2, Relb [ReMap, DoRothEA confidence D]